D-tagatose 6-phosphate degradation in Enterococcus ratti

Class: Carbohydrate metabolism. Proteins placed by automatic annotation (unreviewed entries).

Sub-pathway: D-glyceraldehyde 3-phosphate and glycerone phosphate from D-tagatose 6-phosphate
Step 1 of 2: tagatose-6-phosphate kinase (EC 2.7.1.144). Genes: RV14_GL002071 (A0A1L8WP33)
  D-tagatofuranose 6-phosphate + ATP = D-tagatofuranose 1,6-bisphosphate + ADP + H(+) [RHEA:12420]
Step 2 of 2: tagatose-bisphosphate aldolase (EC 4.1.2.40). Genes: lacD (RV14_GL002193, A0A1L8WNK5)
  D-tagatofuranose 1,6-bisphosphate = D-glyceraldehyde 3-phosphate + dihydroxyacetone phosphate [RHEA:22948]
